Peinf101Scf00736g13003 targets (part 2 of 4)
Petunia inflata, PlantRegMap

Method: promoter scan with the factor's binding motif, no further support

Genes with the motif in their promoter, continued:
Peinf101Scf02052g00024, Peinf101Scf03005g04018, Peinf101Scf00457g11021, Peinf101Scf02686g00014, Peinf101Scf00359g09015, Peinf101Scf00599g02001, Peinf101Scf01155g00008, Peinf101Scf08004g00012, Peinf101Scf00214g11016, Peinf101Scf01123g02010, Peinf101Scf00071g18014, Peinf101Scf01046g21001, Peinf101Scf01436g08022, Peinf101Scf02008g05049, Peinf101Scf11408g00001, Peinf101Scf01452g15028, Peinf101Scf01289t06001, Peinf101Scf00287g03003, Peinf101Scf00371g02001, Peinf101Scf00278g03005, Peinf101Scf00735g04001, Peinf101Scf01533g05084, Peinf101Scf05398g00008, Peinf101Scf02191g01052, Peinf101Scf03145g01009,
Peinf101Scf02593g01044, Peinf101Scf00318g06005, Peinf101Scf00959g02027, Peinf101Scf00316t00001, Peinf101Scf00236g29001, Peinf101Scf02008g01006, Peinf101Scf03196g00010, Peinf101Scf01430g00028, Peinf101Scf01502g01008, Peinf101Scf00507t15001, Peinf101Scf02030g04016, Peinf101Scf00872g13015, Peinf101Scf00439g07008, Peinf101Scf00146g06023, Peinf101Scf00791t08001, Peinf101Scf04369g00018, Peinf101Scf00909t06001, Peinf101Scf01154g03024, Peinf101Scf00019g08038, Peinf101Scf00032t22001, Peinf101Scf01521g02003, Peinf101Scf00415g07009, Peinf101Scf01336g01009, Peinf101Scf00947g09013, Peinf101Scf00959g01012,
Peinf101Scf01416g00036, Peinf101Scf02339g09012, Peinf101Scf01844g04020, Peinf101Scf01844g07018, Peinf101Scf01416g05005, Peinf101Scf00898g01016, Peinf101Scf00085g23007, Peinf101Scf01889g02034, Peinf101Scf01889g06029, Peinf101Scf00576g06031, Peinf101Scf02689g01024, Peinf101Scf01436g12006, Peinf101Scf01161g01017, Peinf101Scf02062g00003, Peinf101Scf00702g07014, Peinf101Scf00058g04010, Peinf101Scf00007g05013, Peinf101Scf00316g12017, Peinf101Scf00675g01010, Peinf101Scf00363g05015, Peinf101Scf00191t00001, Peinf101Scf00470g05028, Peinf101Scf00032g07004, Peinf101Scf00567g03016, Peinf101Scf00887g04005,
Peinf101Scf01468g03039, Peinf101Scf00078g01015, Peinf101Scf00468g02013, Peinf101Scf00083g00014, Peinf101Scf04006g00010, Peinf101Scf00571g28006, Peinf101Scf01427g02027, Peinf101Scf00791g02004, Peinf101Scf00829g00015, Peinf101Scf00100g07007, Peinf101Scf00476g11009, Peinf101Scf02239g00010, Peinf101Scf00047g03003, Peinf101Scf00168g13001, Peinf101Scf01110g02010, Peinf101Scf08765g00010, Peinf101Scf00594g10013, Peinf101Scf01050g02006, Peinf101Scf02382g06035, Peinf101Scf00476t06001, Peinf101Scf00456g14010, Peinf101Scf01786g09056, Peinf101Scf01267g02014, Peinf101Scf01688g02003, Peinf101Scf01186g03019,
Peinf101Scf00465g03011, Peinf101Scf01205g02007, Peinf101Scf02433g00009, Peinf101Scf00719g00006, Peinf101Scf00022g02014, Peinf101Scf00461g06024, Peinf101Scf00914g06029, Peinf101Scf00674g02008, Peinf101Scf00019g08021, Peinf101Scf01251g03005, Peinf101Ctg13632445g00001, Peinf101Scf01299g00011, Peinf101Scf01724g02031, Peinf101Scf01380g08054, Peinf101Scf02502g01009, Peinf101Scf00791g01018, Peinf101Scf05042g00009, Peinf101Scf00962g02021, Peinf101Scf04218g01029, Peinf101Scf00145g13014, Peinf101Scf00264g02008, Peinf101Scf00303g09018, Peinf101Scf00258g09003, Peinf101Scf00904g02029, Peinf101Scf01961t00001,
Peinf101Scf00469g06001, Peinf101Scf01368g08036, Peinf101Scf00154g00006, Peinf101Scf01416g01003, Peinf101Scf00276g12024, Peinf101Scf02312g01038, Peinf101Scf01329g11017, Peinf101Scf02361g00034, Peinf101Scf00251g20003, Peinf101Scf01063g13018, Peinf101Scf08519g00007, Peinf101Scf01674g01027, Peinf101Scf01306g01025, Peinf101Scf08553g00003, Peinf101Scf04890g00004, Peinf101Scf02199g01004, Peinf101Scf01234g06018, Peinf101Scf01964g00028, Peinf101Scf01175g08007, Peinf101Scf01271g02031, Peinf101Scf04256g00006, Peinf101Scf00184g01018, Peinf101Scf05332g00026, Peinf101Scf01427g02004, Peinf101Scf01565g01001,
Peinf101Scf00082g02007, Peinf101Scf00641t01001, Peinf101Scf00898g02009, Peinf101Scf00614g13022, Peinf101Scf02107g01016, Peinf101Scf01734g02004, Peinf101Scf00559g08008, Peinf101Scf00278g01023, Peinf101Scf01329g09015, Peinf101Scf00661g05053, Peinf101Scf00255g03031, Peinf101Scf02016g04030, Peinf101Scf01619g01016, Peinf101Scf01533g01049, Peinf101Scf03933g00011, Peinf101Scf03979g00012, Peinf101Scf00112g07002, Peinf101Scf01222g01013, Peinf101Scf00175g07024, Peinf101Scf02449g00001, Peinf101Scf01069g00025, Peinf101Scf01314g00008, Peinf101Scf01889g10037, Peinf101Scf00123t10001, Peinf101Scf02263g04006,
Peinf101Scf00766g00008, Peinf101Scf00792g00018, Peinf101Scf01786g05021, Peinf101Scf00381g00018, Peinf101Scf00984g04018, Peinf101Scf00421g20012, Peinf101Scf00879g03009, Peinf101Scf00931g03017, Peinf101Scf01179g02021, Peinf101Scf01310g01016, Peinf101Scf00692g22020, Peinf101Scf00500g17020, Peinf101Scf00004g01027, Peinf101Scf00682g01030, Peinf101Scf02242g02040, Peinf101Scf00254g04003, Peinf101Scf00292g12003, Peinf101Scf00192g02019, Peinf101Scf06324t00001, Peinf101Scf00676g01008, Peinf101Scf01044g06064, Peinf101Scf02008g00009, Peinf101Ctg13502388g00001, Peinf101Scf00125g08020, Peinf101Scf01734g06060,
Peinf101Scf00267g02024, Peinf101Scf00039g18008, Peinf101Scf00125g04027, Peinf101Scf00204g10014, Peinf101Scf07326g00022, Peinf101Scf00070g09002, Peinf101Scf01033g04001, Peinf101Scf00441g03023, Peinf101Scf01889g14032, Peinf101Scf00793g06020, Peinf101Scf00569g07004, Peinf101Scf00227g07017, Peinf101Scf01794g06016, Peinf101Scf00231g01023, Peinf101Scf00384g07034, Peinf101Scf00807g01012, Peinf101Scf01142g05062, Peinf101Scf00346g18011, Peinf101Scf00239g06007, Peinf101Scf02191g01049, Peinf101Scf00416g23030, Peinf101Scf00918g05023, Peinf101Scf00162g00008, Peinf101Scf00218g00010, Peinf101Scf00102g26015,
Peinf101Scf00191t47002, Peinf101Scf00823g13032, Peinf101Scf00211g04012, Peinf101Scf00962g24034, Peinf101Scf06607g00022, Peinf101Scf00762g03014, Peinf101Scf02706g02005, Peinf101Scf01786g07021, Peinf101Scf00276g02029, Peinf101Scf01294g01005, Peinf101Scf03608g00001, Peinf101Scf00623g02016, Peinf101Scf00056g07013, Peinf101Scf00068g04013, Peinf101Scf00354g01004, Peinf101Scf04822g00022, Peinf101Scf00556g01008, Peinf101Scf04008g00004, Peinf101Scf01181g01022, Peinf101Scf01844g02010, Peinf101Scf00151g14016, Peinf101Scf00035t07003, Peinf101Scf00889g04020, Peinf101Scf00586g07001, Peinf101Scf00999g03037,
Peinf101Scf00257g00009, Peinf101Scf01889g17031, Peinf101Scf01349g07020, Peinf101Scf02093g04015, Peinf101Scf01438g00001, Peinf101Scf01974g00009, Peinf101Scf02701g01017, Peinf101Scf04589g00004, Peinf101Scf02008g03020, Peinf101Scf02091g01005, Peinf101Scf00435t09002, Peinf101Scf00181g08025, Peinf101Scf00623g04024, Peinf101Scf02695t00001, Peinf101Scf01329g11014, Peinf101Scf01186g02021, Peinf101Scf00835g10021, Peinf101Scf00260g15014, Peinf101Scf00366t01001, Peinf101Scf00044g02014, Peinf101Scf02506g00004, Peinf101Scf00261g09004, Peinf101Scf00516g05005, Peinf101Scf01380g00034, Peinf101Scf01889g04017,
Peinf101Scf00261g08018, Peinf101Scf03171g00023, Peinf101Scf00418g08025, Peinf101Scf01203g03001, Peinf101Scf03887g00006, Peinf101Scf02312g00021, Peinf101Scf05420g00005, Peinf101Scf00127g01001, Peinf101Scf01208g07031, Peinf101Scf00167g10009, Peinf101Scf04562g00019, Peinf101Scf00577g03006, Peinf101Scf01632g03026, Peinf101Scf01565g02002, Peinf101Scf00049g04021, Peinf101Scf01086g00008, Peinf101Scf00655g10007, Peinf101Scf01175g03044, Peinf101Scf00278g04011, Peinf101Scf02610g00022, Peinf101Scf00060g00007, Peinf101Scf00304g02004, Peinf101Scf00317g02005, Peinf101Scf01502g02014, Peinf101Scf00480g03002,
Peinf101Scf00445g13011, Peinf101Ctg13660377g00003, Peinf101Scf01917g02011, Peinf101Scf00500g13004, Peinf101Scf01180g02001, Peinf101Scf00633g07033, Peinf101Scf01705g00017, Peinf101Scf05149g00005, Peinf101Scf01801g00018, Peinf101Scf00169g05017, Peinf101Scf04224g00012, Peinf101Scf01077g01018, Peinf101Scf00045g00026, Peinf101Scf01574g05007, Peinf101Scf00707g00005, Peinf101Scf00469g06013, Peinf101Scf00680g06017, Peinf101Scf01810g03014, Peinf101Scf03556g00033, Peinf101Scf01971g00007, Peinf101Scf00214t03002, Peinf101Scf00498g08026, Peinf101Scf00545g07019, Peinf101Scf00416g21016, Peinf101Scf00114g07011,
Peinf101Scf01289g06017, Peinf101Scf00183g01011, Peinf101Scf00146g13030, Peinf101Scf00265g04019, Peinf101Scf00471g08022, Peinf101Scf01416g01037, Peinf101Scf07165g00013, Peinf101Scf00665g18013, Peinf101Scf04566g00011, Peinf101Scf01032g01023, Peinf101Scf00522g02002, Peinf101Scf00361g06011, Peinf101Scf00221g13022, Peinf101Scf01380g03014, Peinf101Scf00173g03001, Peinf101Scf04184g00008, Peinf101Scf01691g05010, Peinf101Scf00680g03021, Peinf101Scf00613g07002, Peinf101Scf00750t01001, Peinf101Scf00366g01020, Peinf101Scf00015g02027, Peinf101Scf01369g02008, Peinf101Scf00278g04006, Peinf101Ctg13604322g00004,
Peinf101Scf00047g02006, Peinf101Scf00657g04003, Peinf101Scf01294g07095, Peinf101Scf01271g07056, Peinf101Scf00254g05017, Peinf101Scf01416g05035, Peinf101Scf04403g03073, Peinf101Scf00051g05030, Peinf101Scf01458g00002, Peinf101Scf00857g07014, Peinf101Scf00223g02010, Peinf101Scf01730g00033, Peinf101Scf01300g00003, Peinf101Scf00073g08034, Peinf101Scf04017g01075, Peinf101Scf00594g11026, Peinf101Scf00747g00017, Peinf101Scf00594g14038, Peinf101Scf00129g01023, Peinf101Scf02744g00015, Peinf101Scf03422g00005, Peinf101Scf00381g15028, Peinf101Scf00214g03023, Peinf101Scf04387g00004, Peinf101Scf00765g02017,
Peinf101Scf01203g06013, Peinf101Scf00019g21030, Peinf101Scf01724g04010, Peinf101Scf00372t03001, Peinf101Scf01633g11044, Peinf101Scf02698g01013, Peinf101Scf00643g04008, Peinf101Scf00750g05019, Peinf101Scf00571g18015, Peinf101Scf00255g00017, Peinf101Scf00363g00023, Peinf101Scf01820g01005, Peinf101Scf03436g00009, Peinf101Scf01468g08056, Peinf101Scf01577g04002, Peinf101Scf01670g01013, Peinf101Scf01392g02009, Peinf101Scf01633g04034, Peinf101Scf03214g00009, Peinf101Scf00743g02025, Peinf101Scf00984g03008, Peinf101Scf00276g06016, Peinf101Scf00713g05021, Peinf101Scf02666g00001, Peinf101Scf01357g01023,
Peinf101Scf05157g00021, Peinf101Scf00264g00019, Peinf101Scf04923g00002, Peinf101Scf00437g11009, Peinf101Scf00303g17040, Peinf101Scf00714g06017, Peinf101Scf00787g02018, Peinf101Scf01380g08043, Peinf101Scf00959g01010, Peinf101Scf00461g04019, Peinf101Scf01171g02003, Peinf101Scf00670g03019, Peinf101Scf01175g04015, Peinf101Scf01317g00021, Peinf101Scf01061g04001, Peinf101Scf00073g10001, Peinf101Scf01737g02018, Peinf101Scf02512g00018, Peinf101Scf05187g00008, Peinf101Scf01016g08017, Peinf101Scf00846g00022, Peinf101Scf02246g00022, Peinf101Scf00317g02029, Peinf101Scf00192g07013, Peinf101Scf00961g06030,
Peinf101Scf00754g03028, Peinf101Scf00413g13039, Peinf101Scf00289g11005, Peinf101Scf00827g00007, Peinf101Scf02426g00019, Peinf101Scf02092g02028, Peinf101Scf00606g10032, Peinf101Scf00815g07007, Peinf101Scf00871g00003, Peinf101Scf01436g10019, Peinf101Scf02920g00033, Peinf101Scf00123g01011, Peinf101Scf02379g00009, Peinf101Scf00835g00012, Peinf101Scf00734g12027, Peinf101Scf00500g20024, Peinf101Scf00471g18042, Peinf101Scf02382g01006, Peinf101Scf00022g04035, Peinf101Scf00168g13012, Peinf101Scf00468g02028, Peinf101Scf01786g09039, Peinf101Scf00100g09012, Peinf101Scf00676g00018, Peinf101Scf00536g12010,
Peinf101Scf01064g01014, Peinf101Scf03674g00009, Peinf101Scf02423g00001, Peinf101Scf01003g01009, Peinf101Scf02141g00040, Peinf101Scf01775g02041, Peinf101Scf00439g06014, Peinf101Scf00792g00015, Peinf101Scf00664g01019, Peinf101Scf00258g16019, Peinf101Scf02255g00020, Peinf101Scf01161g00012, Peinf101Scf00930g14011, Peinf101Scf00652g00018, Peinf101Scf11578g00004, Peinf101Scf00500g14044, Peinf101Scf00822g01003, Peinf101Scf00487g02002, Peinf101Scf00235g14012, Peinf101Scf01206g00017, Peinf101Scf00633g03009, Peinf101Scf02974g02038, Peinf101Scf00797g02006, Peinf101Scf00540t08001, Peinf101Scf00914g06008,
Peinf101Scf00086g07008, Peinf101Scf00061g04022, Peinf101Scf00848g09004, Peinf101Scf00665g02024, Peinf101Ctg13670289g00004, Peinf101Scf00630g04009, Peinf101Scf01139g02014, Peinf101Scf00236g09005, Peinf101Scf03742g00007, Peinf101Scf11201g00004, Peinf101Scf00990g01012, Peinf101Scf04211g00006, Peinf101Scf00039g23022, Peinf101Scf00746g03009, Peinf101Scf00857g07003, Peinf101Scf00264g05032, Peinf101Scf00971g00009, Peinf101Scf04944g00010, Peinf101Scf00068g02015, Peinf101Scf00261g00027, Peinf101Scf02382g07040, Peinf101Scf01416g05031, Peinf101Scf00914g07051, Peinf101Scf01915g00012, Peinf101Scf00071g21007,
Peinf101Scf00001g06006, Peinf101Scf00427g04019, Peinf101Scf00445g20016, Peinf101Scf01844g05030, Peinf101Scf01933g07008, Peinf101Scf00889g12047, Peinf101Scf00927g00003, Peinf101Scf00221t08001, Peinf101Scf05146g00009, Peinf101Scf00437g03009, Peinf101Scf01271g01029, Peinf101Scf00522g05011, Peinf101Scf01009g06011, Peinf101Scf00500g02033, Peinf101Scf01242g04001, Peinf101Scf00652g03028, Peinf101Scf05217g00005, Peinf101Scf02093g03017, Peinf101Scf00557g08019, Peinf101Scf00199g19020, Peinf101Scf02918g01035, Peinf101Scf00920g01024, Peinf101Scf04403g03085, Peinf101Scf00500g02037, Peinf101Scf00264g06029,
Peinf101Scf01850g02015, Peinf101Scf00222g02027, Peinf101Scf03553g00009, Peinf101Scf01767g01053, Peinf101Scf00736g10011, Peinf101Scf01174g04004, Peinf101Scf01022g08006, Peinf101Scf06960g00003, Peinf101Scf00125g11016, Peinf101Scf01670g02018, Peinf101Scf00441g05014, Peinf101Scf04926g00030, Peinf101Scf00606g04016, Peinf101Scf01452g14004, Peinf101Scf00159g03008, Peinf101Scf01444g01006, Peinf101Scf03039g06036, Peinf101Scf01075g04003, Peinf101Scf01294g07079, Peinf101Scf00811g00037, Peinf101Ctg13599100g00004, Peinf101Scf00540g01020, Peinf101Scf00822g00007, Peinf101Scf00010g01006, Peinf101Scf00214g09008,
Peinf101Scf03386g00008, Peinf101Scf01380g02048, Peinf101Scf01234g10005, Peinf101Scf02695g00022, Peinf101Scf00782g17045, Peinf101Scf00168g19014, Peinf101Scf01724g01013, Peinf101Scf01063g08006, Peinf101Scf01428g03008, Peinf101Scf00192g10010, Peinf101Scf01021g05016, Peinf101Scf01130g00034, Peinf101Scf02569g04022, Peinf101Scf00664g10002, Peinf101Scf00614g07021, Peinf101Scf00055g13014, Peinf101Scf00258g18002, Peinf101Scf00791g11029, Peinf101Scf02332g02001, Peinf101Scf00578g05030, Peinf101Scf12909g00003, Peinf101Scf05184g00014, Peinf101Scf00306g00010, Peinf101Scf01192g08034, Peinf101Scf02093g03024,
Peinf101Scf00061g00019, Peinf101Scf01050g04008, Peinf101Scf06032t00001, Peinf101Scf01078g02014, Peinf101Scf01234g04020, Peinf101Scf02141g00038, Peinf101Scf01084g00010, Peinf101Scf02235g02003, Peinf101Scf05168g00072, Peinf101Scf00265g03031, Peinf101Scf00791g06002, Peinf101Scf00871g06005, Peinf101Scf01075g03007, Peinf101Scf02157g00015, Peinf101Scf02318g03009, Peinf101Scf02898t01001, Peinf101Scf02378g00001, Peinf101Scf00439g00013, Peinf101Scf00094g00018, Peinf101Scf00536g14016, Peinf101Scf00613g04009, Peinf101Scf00192g09015, Peinf101Scf00756g05037, Peinf101Scf01134g06001, Peinf101Scf02148g00001,
Peinf101Scf02470g00018, Peinf101Scf00050t07002, Peinf101Scf01553g03017, Peinf101Scf00487g19014, Peinf101Scf00774g04004, Peinf101Scf01945g03022, Peinf101Scf00643g00008, Peinf101Scf00444g15006, Peinf101Scf00360g00020, Peinf101Scf00478g17007, Peinf101Scf01329t04001, Peinf101Scf01853g01018, Peinf101Scf02876g00023, Peinf101Scf00276g08019, Peinf101Scf02616g00012, Peinf101Scf00979g00015, Peinf101Scf00650g24034, Peinf101Scf03438g00039, Peinf101Scf00229g04018, Peinf101Scf01174g02004, Peinf101Scf00395g06073, Peinf101Scf00685g08008, Peinf101Scf00631g07016, Peinf101Scf00570g08024, Peinf101Scf00887g04013,
Peinf101Scf01326g03009, Peinf101Scf02259g00003, Peinf101Scf00166g15006, Peinf101Scf00077t05001, Peinf101Scf00264g08021, Peinf101Scf01208g03023, Peinf101Scf01307g10022, Peinf101Scf00071g22010, Peinf101Ctg13815547g00008, Peinf101Scf01077g04026, Peinf101Scf00192g10044, Peinf101Scf00816g04011, Peinf101Scf04373g00033, Peinf101Scf01738g07012, Peinf101Scf03740t00005, Peinf101Scf00643g03010, Peinf101Scf00665g02030, Peinf101Scf00660g01020, Peinf101Scf00384g06022, Peinf101Scf00482g06003, Peinf101Scf01468g06001, Peinf101Scf00497g03004, Peinf101Scf01611g04005, Peinf101Scf02450g00001, Peinf101Scf00437g01005,
Peinf101Scf00260g12014, Peinf101Scf00276g08023, Peinf101Scf02215t01001, Peinf101Scf01370t00001, Peinf101Scf00281g02013, Peinf101Scf04120g00002, Peinf101Scf01482g09027, Peinf101Scf00909g00003, Peinf101Scf00468t02002, Peinf101Scf06406g00004, Peinf101Scf01969g03011, Peinf101Scf03528g00001, Peinf101Scf01118g13015, Peinf101Scf00461g00006, Peinf101Scf00502g02011, Peinf101Scf03747g01033, Peinf101Scf04190g00006, Peinf101Scf00261g03007, Peinf101Scf04403g03063, Peinf101Scf00959g08015, Peinf101Scf00276g09021, Peinf101Scf00017g00014, Peinf101Scf00564g03026, Peinf101Scf01271g10020, Peinf101Scf01294g03038,
Peinf101Scf00049g16048, Peinf101Scf08155g00017, Peinf101Scf00038g13011, Peinf101Scf01007g07016, Peinf101Scf00363g05003, Peinf101Scf05146g00004, Peinf101Scf02016g05032, Peinf101Scf01142g09042, Peinf101Scf01633g06043, Peinf101Scf01537g00012, Peinf101Scf04394g00017, Peinf101Scf02008g04001, Peinf101Scf00070g15010, Peinf101Scf00590g40011, Peinf101Scf02449g00009, Peinf101Scf00270g05016, Peinf101Scf00434g04013, Peinf101Scf00789g01015, Peinf101Scf00930g17010, Peinf101Scf02432g02011, Peinf101Scf01249g00002, Peinf101Scf00159g11008, Peinf101Scf00471t13001, Peinf101Scf00094g05002, Peinf101Scf00172g07004,
Peinf101Scf00639g06009, Peinf101Scf00471g15024, Peinf101Scf02760g00005, Peinf101Scf00836g00014, Peinf101Scf00261g04007, Peinf101Scf00307g01020, Peinf101Scf01099g06011, Peinf101Scf02312g02018, Peinf101Scf00371g04006, Peinf101Scf00427g04006, Peinf101Scf00998g02004, Peinf101Scf02317g00053, Peinf101Scf00449g01016, Peinf101Scf03456g00005, Peinf101Scf00549g02007, Peinf101Scf00146g05033, Peinf101Scf00488g02003, Peinf101Scf01099t02001, Peinf101Scf01271g07049, Peinf101Scf00962g23034, Peinf101Scf01611g04001, Peinf101Scf00073g15002, Peinf101Scf00506g06028, Peinf101Scf01382t00001, Peinf101Scf00221g14018,
Peinf101Scf00650g28032, Peinf101Scf00914g04003, Peinf101Scf00620g07016, Peinf101Scf00076g04014, Peinf101Scf01175g07020, Peinf101Scf00351g06014, Peinf101Scf02312t03001, Peinf101Scf01359g00015, Peinf101Scf00652g08022, Peinf101Scf01186g06036, Peinf101Scf00039g19005, Peinf101Scf03137g00047, Peinf101Scf04269g00035, Peinf101Scf00879g11012, Peinf101Scf01057g02002, Peinf101Scf05095g02066, Peinf101Scf00618g06002, Peinf101Scf00757g00011, Peinf101Scf02596g00032, Peinf101Scf02156g00009, Peinf101Scf01838g00001, Peinf101Scf02218g00004, Peinf101Scf00456g14013, Peinf101Scf02678g00021, Peinf101Scf00260g16022,
Peinf101Scf00487g22037, Peinf101Scf01320g06030, Peinf101Scf01741g00015, Peinf101Scf01142g02027, Peinf101Scf00586g03014, Peinf101Scf00753g02022, Peinf101Scf01659g02010, Peinf101Scf02008g05046, Peinf101Scf00753g00002, Peinf101Scf00261g08002, Peinf101Scf00415g10002, Peinf101Scf00100g10007, Peinf101Scf00629g07019, Peinf101Scf00562g01008, Peinf101Scf00495g10014, Peinf101Scf00559g20011, Peinf101Scf01482g14028, Peinf101Scf02851g00013, Peinf101Scf00416g05010, Peinf101Scf00204g13004, Peinf101Scf00038g06013, Peinf101Scf00071g09026, Peinf101Scf00567t03002, Peinf101Scf00665g11028, Peinf101Scf00412g03008,
Peinf101Scf00337g04032, Peinf101Scf01180g02015, Peinf101Scf00197g26005, Peinf101Scf00384g07016, Peinf101Scf01633g10030, Peinf101Scf01169g01019, Peinf101Scf02206g06005, Peinf101Scf00650g21018, Peinf101Scf00267g07037, Peinf101Scf00504g14002, Peinf101Scf00580g04008, Peinf101Scf01563g00003, Peinf101Scf00876g15016, Peinf101Scf00679g07002, Peinf101Scf04571g00011, Peinf101Scf00125g08014, Peinf101Scf03242g00010, Peinf101Scf02285g00007, Peinf101Scf00255g03006, Peinf101Scf00990g00012, Peinf101Scf03531g00023, Peinf101Scf01047g04003, Peinf101Scf00635g03006, Peinf101Scf00035t12001, Peinf101Scf03671g00006,
Peinf101Scf01171g02037, Peinf101Scf00552t04001, Peinf101Scf02935g00016, Peinf101Scf00969g06010, Peinf101Scf02235g06007, Peinf101Scf00035g39018, Peinf101Scf01077g07018, Peinf101Scf04980g00001, Peinf101Scf01226g00010, Peinf101Scf00061g06015, Peinf101Scf02792g00018, Peinf101Scf01464g00028, Peinf101Scf00406g04003, Peinf101Scf00753g14012, Peinf101Scf02138g01004, Peinf101Scf00040g16007, Peinf101Scf01533t02002, Peinf101Scf15219g00003, Peinf101Scf00498g08024, Peinf101Scf00500g17006, Peinf101Scf00500g12033, Peinf101Scf00639g03005, Peinf101Scf00116g10028, Peinf101Scf00634g02015, Peinf101Scf00782g04014,
Peinf101Scf00249t10002, Peinf101Scf00500g12015, Peinf101Scf05379g00005, Peinf101Scf01452g01018, Peinf101Scf03430g00012, Peinf101Scf01199g04009, Peinf101Scf03538g01019, Peinf101Scf00487g04023, Peinf101Scf02206g00008, Peinf101Scf00540g01019, Peinf101Scf00487g15003, Peinf101Scf03701g00021, Peinf101Scf00987g00002, Peinf101Scf00318g09003, Peinf101Scf01982g05016, Peinf101Scf00435g01024, Peinf101Scf00055g01002, Peinf101Scf01851g00013, Peinf101Scf00757g00010, Peinf101Scf00197g32012, Peinf101Scf00193g13007, Peinf101Scf00650g16003, Peinf101Scf01614g01036, Peinf101Scf02989g00009, Peinf101Scf00156g14012,
Peinf101Scf00606g09006, Peinf101Scf00118g02015, Peinf101Scf00883g01020, Peinf101Scf00713g01019, Peinf101Scf00478g11007, Peinf101Scf01482g02027, Peinf101Scf00043g04024, Peinf101Scf01009g06002, Peinf101Scf00834g01011, Peinf101Scf00887g01022, Peinf101Scf00530g00008, Peinf101Scf01123g06009, Peinf101Scf00050t07001, Peinf101Scf00232g10046, Peinf101Scf00354g01027, Peinf101Scf00992g04034, Peinf101Scf02206g01007, Peinf101Scf10045g00002, Peinf101Scf00281g01021, Peinf101Scf01192g03020, Peinf101Scf00584g00011, Peinf101Scf00823g14005, Peinf101Scf00665g11019, Peinf101Scf01278g07008, Peinf101Scf00930g17014,
Peinf101Scf01031g00005, Peinf101Scf00345g05027, Peinf101Scf03525g01027, Peinf101Scf01236g01009, Peinf101Scf00463g03010, Peinf101Scf03182g00010, Peinf101Scf00835g11031, Peinf101Scf00039g24014, Peinf101Scf00029g02022, Peinf101Scf00364g04023, Peinf101Scf00362g05013, Peinf101Scf14022g00001, Peinf101Scf00049g08021, Peinf101Scf06816g00003, Peinf101Scf02918g01034, Peinf101Scf01203g11017, Peinf101Scf00197g30008, Peinf101Scf02429g00002, Peinf101Scf01482g15035, Peinf101Scf02279g04046, Peinf101Scf00335g05003, Peinf101Scf00175g00002, Peinf101Scf00409g01003, Peinf101Scf04669g00018, Peinf101Scf05738g00026,
Peinf101Scf02544g00007, Peinf101Scf00173g02008, Peinf101Scf00650g08027, Peinf101Scf00665g06004, Peinf101Scf00459g05030, Peinf101Scf00809g06022, Peinf101Scf00234g01005, Peinf101Scf01164g09017, Peinf101Scf01889g06037, Peinf101Scf04403g03007, Peinf101Scf00049g04032, Peinf101Scf01393g07007, Peinf101Scf01568g01024, Peinf101Scf00782g03038, Peinf101Scf00221g13018, Peinf101Scf00357g11004, Peinf101Scf02936g00011, Peinf101Scf05410g00027, Peinf101Scf00364g10003, Peinf101Scf00914g04051, Peinf101Scf09521g00008, Peinf101Scf01775g06033, Peinf101Scf00545g08023, Peinf101Scf01083g00012, Peinf101Scf00303g09020,
Peinf101Scf01262t06001, Peinf101Scf00782g08018, Peinf101Scf03038g00060, Peinf101Scf01786g04007, Peinf101Scf01218g13014, Peinf101Scf00838g06002, Peinf101Scf00039g18001, Peinf101Scf00641g01031, Peinf101Scf00231g08011, Peinf101Scf00762g11014, Peinf101Scf00665g08042, Peinf101Scf02360g00012, Peinf101Scf00936g07010, Peinf101Scf00122g00017, Peinf101Scf00562g10026, Peinf101Scf01099g02019, Peinf101Scf00546g05016, Peinf101Scf00166g06005, Peinf101Scf00962g16028, Peinf101Scf00821g00018, Peinf101Scf00421g28015, Peinf101Scf00848g05016, Peinf101Scf01120g01012, Peinf101Scf00415g04005, Peinf101Scf00145g15007,
Peinf101Scf00009t18001, Peinf101Scf00178g09011, Peinf101Scf02502g02032, Peinf101Scf00471g17025, Peinf101Scf00968g09033, Peinf101Scf00633g01022, Peinf101Scf01533g00004, Peinf101Scf00408g10016, Peinf101Scf02808g00014, Peinf101Scf00978g02011, Peinf101Scf02160g05055, Peinf101Scf00982g02008, Peinf101Scf00596g00005, Peinf101Scf02382g03047, Peinf101Scf00930g02014, Peinf101Scf00049g07006, Peinf101Scf00282g00006, Peinf101Scf03731g00034, Peinf101Scf01271g06040, Peinf101Scf02017g01058, Peinf101Scf00713g11022, Peinf101Scf00914g07018, Peinf101Scf00531g00001, Peinf101Scf01180g07042, Peinf101Scf01933g08002
